Selenocysteinyl-tRNA(Sec) biosynthesis in Paramagnetospirillum kuznetsovii

Class: Aminoacyl-tRNA biosynthesis. Proteins placed by automatic annotation (unreviewed entries).

Sub-pathway: L-seryl-tRNA(Sec) from L-serine and tRNA(Sec)
Step 1 of 1: serine--tRNA ligase (EC 6.1.1.11). Genes: serS (CU669_08140, A0A364P0E9)
  tRNA(Ser) + L-serine + ATP = L-seryl-tRNA(Ser) + AMP + diphosphate + H(+) [RHEA:12292]
  tRNA(Sec) + L-serine + ATP = L-seryl-tRNA(Sec) + AMP + diphosphate + H(+) [RHEA:42580]
